# Lysine biosynthesis - Flagellimonas oceani
KEGG pathway mut00300
Organism: Flagellimonas oceani (Prokaryotes > Bacteria > Bacteroidota > Flagellimonas)
Derived from the reference map by orthology, which does not show that the pathway is active here.
Class: Metabolism > Amino acid metabolism

## Lysine biosynthesis, DAP aminotransferase pathway, aspartate => lysine (module M00527, complete in this genome)
(1) L-Aspartate => 4-Phospho-L-aspartate. ATP + L-Aspartate <=> ADP + 4-Phospho-L-aspartate (R00480, EC 2.7.2.4). Catalysed by aspartate kinase: GVT53_19000; bifunctional aspartokinase / homoserine dehydrogenase 1: thrA (GVT53_00350), thrA (GVT53_03615).
(2) 4-Phospho-L-aspartate => L-Aspartate 4-semialdehyde. L-Aspartate 4-semialdehyde + Orthophosphate + NADP+ <=> 4-Phospho-L-aspartate + NADPH + H+ (R02291, EC 1.2.1.11). Catalysed by aspartate-semialdehyde dehydrogenase: GVT53_16585.
(3) L-Aspartate 4-semialdehyde => (2S,4S)-4-Hydroxy-2,3,4,5-tetrahydrodipicolinate. L-Aspartate 4-semialdehyde + Pyruvate <=> (2S,4S)-4-Hydroxy-2,3,4,5-tetrahydrodipicolinate + H2O (R10147, EC 4.3.3.7). Catalysed by 4-hydroxy-tetrahydrodipicolinate synthase: GVT53_08750.
(4) (2S,4S)-4-Hydroxy-2,3,4,5-tetrahydrodipicolinate => 2,3,4,5-Tetrahydrodipicolinate. 2,3,4,5-Tetrahydrodipicolinate + NAD+ + H2O <=> (2S,4S)-4-Hydroxy-2,3,4,5-tetrahydrodipicolinate + NADH + H+ (R04198, EC 1.17.1.8). Catalysed by 4-hydroxy-tetrahydrodipicolinate reductase: dapB (GVT53_10930). Alternatively: 2,3,4,5-Tetrahydrodipicolinate + NADP+ + H2O <=> (2S,4S)-4-Hydroxy-2,3,4,5-tetrahydrodipicolinate + NADPH + H+ (R04199, EC 1.17.1.8). Catalysed by 4-hydroxy-tetrahydrodipicolinate reductase: dapB.
(5) 2,3,4,5-Tetrahydrodipicolinate <=> LL-2,6-Diaminoheptanedioate. LL-2,6-Diaminoheptanedioate + 2-Oxoglutarate <=> 2,3,4,5-Tetrahydrodipicolinate + L-Glutamate + H2O (R07613, EC 2.6.1.83). Catalysed by LL-diaminopimelate aminotransferase: GVT53_00465.
(6) LL-2,6-Diaminoheptanedioate <=> meso-2,6-Diaminoheptanedioate (R02735, EC 5.1.1.7). Catalysed by diaminopimelate epimerase: GVT53_08855.
(7) meso-2,6-Diaminoheptanedioate => L-Lysine. meso-2,6-Diaminoheptanedioate <=> L-Lysine + CO2 (R00451, EC 4.1.1.20). Catalysed by diaminopimelate decarboxylase: lysA (GVT53_11455).

## Lysine biosynthesis, succinyl-DAP pathway, aspartate => lysine (module M00016, partly present)
(1) L-Aspartate => 4-Phospho-L-aspartate. Reaction R00480 (GVT53_19000, thrA), as in step 1 of module M00527.
(2) 4-Phospho-L-aspartate => L-Aspartate 4-semialdehyde. Reaction R02291 (GVT53_16585), as in step 2 of module M00527.
(3) L-Aspartate 4-semialdehyde => (2S,4S)-4-Hydroxy-2,3,4,5-tetrahydrodipicolinate. Reaction R10147 (GVT53_08750), as in step 3 of module M00527.
(4) (2S,4S)-4-Hydroxy-2,3,4,5-tetrahydrodipicolinate => 2,3,4,5-Tetrahydrodipicolinate. Reaction R04198 (dapB), as in step 4 of module M00527. Alternatively: Reaction R04199 (dapB), as in step 4 of module M00527.
(5) 2,3,4,5-Tetrahydrodipicolinate => N-Succinyl-2-L-amino-6-oxoheptanedioate. Succinyl-CoA + 2,3,4,5-Tetrahydrodipicolinate + H2O <=> CoA + N-Succinyl-2-L-amino-6-oxoheptanedioate (R04365, EC 2.3.1.117). Catalysed by 2,3,4,5-tetrahydropyridine-2,6-dicarboxylate N-succinyltransferase: GVT53_11355.
(6) N-Succinyl-2-L-amino-6-oxoheptanedioate <=> N-Succinyl-LL-2,6-diaminoheptanedioate. N-Succinyl-LL-2,6-diaminoheptanedioate + 2-Oxoglutarate <=> N-Succinyl-2-L-amino-6-oxoheptanedioate + L-Glutamate (R04475, EC 2.6.1.17). Catalysed by acetylornithine/N-succinyldiaminopimelate aminotransferase: GVT53_11085, GVT53_15065.
(7) N-Succinyl-LL-2,6-diaminoheptanedioate => LL-2,6-Diaminoheptanedioate. Reaction R02734. No gene is listed for this step.
(8) LL-2,6-Diaminoheptanedioate <=> meso-2,6-Diaminoheptanedioate. Reaction R02735 (GVT53_08855), as in step 6 of module M00527.
(9) meso-2,6-Diaminoheptanedioate => L-Lysine. Reaction R00451 (lysA), as in step 7 of module M00527.

## Further reactions
meso-2,6-Diaminoheptanedioate => UDP-N-acetylmuramoyl-L-alanyl-gamma-D-glutamyl-meso-2,6-diaminopimelate. ATP + UDP-N-acetylmuramoyl-L-alanyl-D-glutamate + meso-2,6-Diaminoheptanedioate <=> ADP + Orthophosphate + UDP-N-acetylmuramoyl-L-alanyl-gamma-D-glutamyl-meso-2,6-diaminopimelate (R02788, EC 6.3.2.13). Catalysed by UDP-N-acetylmuramoyl-L-alanyl-D-glutamate--2,6-diaminopimelate ligase: GVT53_00630.
UDP-N-acetylmuramoyl-L-alanyl-gamma-D-glutamyl-meso-2,6-diaminopimelate => UDP-N-acetylmuramoyl-L-alanyl-D-glutamyl-6-carboxy-L-lysyl-D-alanyl-D-alanine. ATP + UDP-N-acetylmuramoyl-L-alanyl-gamma-D-glutamyl-meso-2,6-diaminopimelate + D-Alanyl-D-alanine <=> ADP + Orthophosphate + UDP-N-acetylmuramoyl-L-alanyl-D-glutamyl-6-carboxy-L-lysyl-D-alanyl-D-alanine (R04617, EC 6.3.2.10). Catalysed by UDP-N-acetylmuramoyl-tripeptide--D-alanyl-D-alanine ligase: GVT53_13875.
L-Homoserine <=> L-Aspartate 4-semialdehyde. L-Homoserine + NAD+ <=> L-Aspartate 4-semialdehyde + NADH + H+ (R01773, EC 1.1.1.3). Catalysed by bifunctional aspartokinase / homoserine dehydrogenase 1: thrA.
L-Homoserine <=> L-Aspartate 4-semialdehyde. L-Homoserine + NADP+ <=> L-Aspartate 4-semialdehyde + NADPH + H+ (R01775, EC 1.1.1.3). Catalysed by bifunctional aspartokinase / homoserine dehydrogenase 1: thrA.

## Compounds on the reference map, across all species
Acetyl-CoA; 2-Oxoglutarate; L-Lysine; L-Aspartate; L-Homoserine; 2-Oxoadipate; L-Aspartate 4-semialdehyde; N6-(L-1,3-Dicarboxypropyl)-L-lysine; LL-2,6-Diaminoheptanedioate; meso-2,6-Diaminoheptanedioate; L-2-Aminoadipate; (R)-2-Hydroxybutane-1,2,4-tricarboxylate; 4-Phospho-L-aspartate; L-2-Amino-6-oxoheptanedioate; 2,3,4,5-Tetrahydrodipicolinate; (Z)-But-1-ene-1,2,4-tricarboxylate; L-2-Aminoadipate 6-semialdehyde; N6-Acetyl-LL-2,6-diaminoheptanedioate; N-Succinyl-LL-2,6-diaminoheptanedioate; N-Succinyl-2-L-amino-6-oxoheptanedioate; UDP-N-acetylmuramoyl-L-alanyl-gamma-D-glutamyl-meso-2,6-diaminopimelate; UDP-N-acetylmuramoyl-L-alanyl-D-glutamyl-6-carboxy-L-lysyl-D-alanyl-D-alanine; alpha-Aminoadipoyl-S-acyl enzyme; N-Acetyl-L-2-amino-6-oxopimelate; L-2-Aminoadipate adenylate; Homoisocitrate; L-Pyrrolysine; LysW-gamma-L-alpha-aminoadipate; LysW-gamma-L-alpha-aminoadipyl 6-phosphate; LysW-gamma-L-alpha-aminoadipate 6-semialdehyde; LysW-gamma-L-lysine; (2S,4S)-4-Hydroxy-2,3,4,5-tetrahydrodipicolinate; (2R,3R)-3-Methylornithine; (2R,3R)-3-Methylornithinyl-N6-lysine; (2R,3R)-3-Methylglutamyl-5-semialdehyde-N6-lysine

## Modules complete in this genome
Lysine biosynthesis, DAP aminotransferase pathway, aspartate => lysine (M00527)

## Related pathways
Glycolysis / Gluconeogenesis; Citrate cycle (TCA cycle); Alanine, aspartate and glutamate metabolism; Glycine, serine and threonine metabolism; Lysine degradation; Peptidoglycan biosynthesis; Pyruvate metabolism
